Protein biosynthesis > ribosome biogenesis > small ribosomal subunit (SSU) > SSU processome > pre-40S ribosomal subunit nuclear assembly > assembly factor (Rrp9/YAO1)
Triticum dicoccoides, MapMan bin assignment (PLAZA 5.0)

Identifier: 17.1.3.2.1.8
Parent bin: Protein biosynthesis > ribosome biogenesis > small ribosomal subunit (SSU) > SSU processome > pre-40S ribosomal subunit nuclear assembly

Genes assigned to this bin (2):
- TRIDC5AG006570
- TRIDC5BG007670
